A KEGG organism pathway
Organism: Rhinopithecus roxellana (golden snub-nosed monkey) (Eukaryotes > Animals > Mammals > Primates)
Genes are placed on KEGG's reference pathway by orthology. The organism may not use every step.

## Reactions
- Codeine (USP) => Morphine (BAN). Morphine + [Oxidized NADPH---hemoprotein reductase] + Formaldehyde + H2O <=> Codeine + [Reduced NADPH---hemoprotein reductase] + Oxygen (R03697, EC 1.14.14.1). Catalysed by cytochrome P450 family 2 subfamily D6: 104670080, 104670158.
- Morphine (BAN) => Morphine-3-glucuronide. Morphine + UDP-glucuronate <=> Morphine-3-glucuronide + UDP (R08262, EC 2.4.1.17). Catalysed by glucuronosyltransferase: 104663543, 104664126, 104664128, 104664129, 104666351, 104666426, UGT2A3 (104667779), 104667780, 104667781, 104668690, 115892746, 115893486, 115893526, 115896055.
- Morphine (BAN) => Morphine-6-glucuronide. Morphine + UDP-glucuronate <=> Morphine-6-glucuronide + UDP (R08263, EC 2.4.1.17). Catalysed by glucuronosyltransferase: 104663543, 104664126, 104664128, 104664129, 104666351, 104666426, UGT2A3, 104667780, 104667781, 104668690, 115892746, 115893486, 115893526, 115896055.
- Codeine (USP) => Codeine-6-glucuronide. UDP-glucuronate + Codeine <=> UDP + Codeine-6-glucuronide (R08261, EC 2.4.1.17). Catalysed by glucuronosyltransferase: 104663543, 104664126, 104664128, 104664129, 104666351, 104666426, UGT2A3, 104667780, 104667781, 104668690, 115892746, 115893486, 115893526, 115896055.
- Codeine (USP) => Norcodeine. Codeine + [Reduced NADPH---hemoprotein reductase] + Oxygen <=> Norcodeine + Formaldehyde + [Oxidized NADPH---hemoprotein reductase] + H2O (R08264, EC 1.14.14.-). Catalysed by cytochrome P450 family 3 subfamily A4: 104673585.
- Tamoxifen (INN) => Tamoxifen N-oxide. Tamoxifen + Oxygen + NADPH + H+ <=> Tamoxifen N-oxide + NADP+ + H2O (R08266, EC 1.14.13.8). Catalysed by dimethylaniline monooxygenase (N-oxide forming) / hypotaurine monooxygenase: FMO4 (104668545), FMO1 (104668546), FMO2 (104668547), 104668548, FMO3 (104668549), FMO5 (104678671).
- Tamoxifen (INN) => Hydroxytamoxifen. Tamoxifen + NADPH + Oxygen + H+ <=> Hydroxytamoxifen + NADP+ + H2O (R08267, EC 1.14.14.1, 1.14.14.-). Catalysed by cytochrome P450 family 2 subfamily D6: 104670080, 104670158; cytochrome P450 family 2 subfamily C9: 104665355, 104666123.
- Hydroxytamoxifen <=> Endoxifen (R08269, EC 1.14.14.-). Catalysed by cytochrome P450 family 3 subfamily A4: 104673585.
- Tamoxifen (INN) => N-Desmethyltamoxifen. Tamoxifen <=> N-Desmethyltamoxifen (R08268, EC 1.14.14.-). Catalysed by cytochrome P450 family 3 subfamily A4: 104673585.
- N-Desmethyltamoxifen => Endoxifen. N-Desmethyltamoxifen + NADPH + Oxygen + H+ <=> Endoxifen + NADP+ + H2O (R08270, EC 1.14.14.1). Catalysed by cytochrome P450 family 2 subfamily D6: 104670080, 104670158.
- N-Desmethyltamoxifen <=> N,N-Didesmethyltamoxifen (R08272, EC 1.14.14.-). Catalysed by cytochrome P450 family 3 subfamily A4: 104673585.
- N-Desmethyltamoxifen => alpha-Hydroxy-N-desmethyltamoxifen. N-Desmethyltamoxifen + NADPH + H+ + Oxygen <=> alpha-Hydroxy-N-desmethyltamoxifen + H2O + NADP+ (R08274, EC 1.14.14.-). Catalysed by cytochrome P450 family 3 subfamily A4: 104673585.
- Tamoxifen (INN) => alpha-Hydroxytamoxifen. Tamoxifen + NADPH + Oxygen + H+ <=> alpha-Hydroxytamoxifen + NADP+ + H2O (R08271, EC 1.14.14.-). Catalysed by cytochrome P450 family 3 subfamily A4: 104673585.
- Cyclophosphamide (INN) => 4-Hydroxycyclophosphamide. Cyclophosphamide + NADPH + H+ + Oxygen <=> 4-Hydroxycyclophosphamide + NADP+ + H2O (R08275, EC 1.14.14.-). Catalysed by cytochrome P450 family 3 subfamily A4: 104673585; cytochrome P450 family 2 subfamily B6: 104676093, 104676096; cytochrome P450 family 2 subfamily C9: 104665355, 104666123.
- 4-Hydroxycyclophosphamide <=> 4-Ketocyclophosphamide (R08277, EC 1.14.14.-). Catalysed by cytochrome P450 family 3 subfamily A4: 104673585.
- Aldophosphamide => 4-Glutathionyl cyclophosphamide. Aldophosphamide + Glutathione <=> 4-Glutathionyl cyclophosphamide + H2O (R08280, EC 2.5.1.18). Catalysed by glutathione S-transferase: MGST2 (104654333), GSTM4 (104656035), 104656061, 104656071, GSTO1 (104656552), GSTO2 (104656553), 104662429, GSTA4 (104662936), 104662944, 104662954, 104662965, 104667407, 104667408, 104667412, 104667423, 104668124, MGST3 (104670178), MGST1 (104672059), 104675852, GSTM5 (104678116), GSTM3 (104680320); prostaglandin-H2 D-isomerase / glutathione transferase: HPGDS (104679857); glutathione S-transferase kappa 1: GSTK1 (104674917); glutathione S-transferase P: GSTP1 (104664729), 104680184, 104682897.
- Aldophosphamide => Alcophosphamide. Aldophosphamide + NADH + H+ <=> Alcophosphamide + NAD+ (R08281, EC 1.1.1.1). Catalysed by S-(hydroxymethyl)glutathione dehydrogenase / alcohol dehydrogenase: ADH5 (104664094); alcohol dehydrogenase 1/7: 104668836, 104668837, 104668838, ADH7 (104668839); alcohol dehydrogenase 6: ADH6 (104657047); alcohol dehydrogenase 4: ADH4 (104664092).
- Aldophosphamide => Carboxyphosphamide. Aldophosphamide + NAD+ + H2O <=> Carboxyphosphamide + NADH + H+ (R08282, EC 1.2.1.5). Catalysed by aldehyde dehydrogenase (NAD(P)+): ALDH3A1 (104663273), ALDH3B1 (104664720), ALDH3B2 (104664722).
- Aldophosphamide => Carboxyphosphamide. Aldophosphamide + NADP+ + H2O <=> Carboxyphosphamide + NADPH + H+ (R08283, EC 1.2.1.5). Catalysed by aldehyde dehydrogenase (NAD(P)+): ALDH3A1, ALDH3B1, ALDH3B2.
- Cyclophosphamide (INN) => Chloroacetaldehyde + Dechloroethylcyclophosphamide. Cyclophosphamide <=> Dechloroethylcyclophosphamide + Chloroacetaldehyde (R08276, EC 1.14.14.-). Catalysed by cytochrome P450 family 3 subfamily A4: 104673585.
- Ifosfamide (JAN/USP/INN) => 4-Hydroxyifosfamide. Ifosfamide + NADPH + H+ + Oxygen <=> 4-Hydroxyifosfamide + NADP+ + H2O (R08285, EC 1.14.14.-). Catalysed by cytochrome P450 family 3 subfamily A4: 104673585; cytochrome P450 family 2 subfamily B6: 104676093, 104676096; cytochrome P450 family 2 subfamily C9: 104665355, 104666123.
- Ifosfamide <=> Dechloroethylcyclophosphamide + Chloroacetaldehyde (R08286, EC 1.14.14.1, 1.14.14.-). Catalysed by cytochrome P450 family 3 subfamily A4: 104673585; cytochrome P450 family 3 subfamily A5: 104672095; cytochrome P450 family 2 subfamily B6: 104676093, 104676096.
- Ifosfamide <=> 2-Dechloroethylifosfamide + Chloroacetaldehyde (R08287, EC 1.14.14.1, 1.14.14.-). Catalysed by cytochrome P450 family 3 subfamily A4: 104673585; cytochrome P450 family 3 subfamily A5: 104672095; cytochrome P450 family 2 subfamily B6: 104676093, 104676096.
- Lidocaine (JP19/USP/INN) => Monoethylglycinexylidide. Lidocaine <=> Monoethylglycinexylidide (R08293, EC 1.14.14.1, 1.14.14.-). Catalysed by cytochrome P450 family 1 subfamily A2: 104672152; cytochrome P450 family 3 subfamily A4: 104673585.
- Lidocaine (JP19/USP/INN) => 3-Hydroxylidocaine. Lidocaine + NADPH + Oxygen + H+ <=> 3-Hydroxylidocaine + NADP+ + H2O (R08294, EC 1.14.14.1, 1.14.14.-). Catalysed by cytochrome P450 family 1 subfamily A2: 104672152; cytochrome P450 family 3 subfamily A4: 104673585.
- Felbamate (USPINN) => p-Hydroxyfelbamate. Felbamate + NADPH + H+ + Oxygen <=> p-Hydroxyfelbamate + NADP+ + H2O (R08303, EC 1.14.14.-). Catalysed by cytochrome P450 family 2 subfamily E1: 104680852; cytochrome P450 family 3 subfamily A4: 104673585.
- Felbamate (USPINN) => 2-Hydroxyfelbamate. Felbamate + NADPH + H+ + Oxygen <=> 2-Hydroxyfelbamate + NADP+ + H2O (R08304, EC 1.14.14.-). Catalysed by cytochrome P450 family 2 subfamily E1: 104680852; cytochrome P450 family 3 subfamily A4: 104673585.
- 2-Phenyl-1,3-propanediol monocarbamate => 3-Carbamoyl-2-phenylpropionaldehyde. 2-Phenyl-1,3-propanediol monocarbamate + NAD+ <=> 3-Carbamoyl-2-phenylpropionaldehyde + NADH + H+ (R08306, EC 1.1.1.1). Catalysed by S-(hydroxymethyl)glutathione dehydrogenase / alcohol dehydrogenase: ADH5; alcohol dehydrogenase 1/7: 104668836, 104668837, 104668838, ADH7; alcohol dehydrogenase 6: ADH6; alcohol dehydrogenase 4: ADH4.
- 3-Carbamoyl-2-phenylpropionaldehyde => 3-Carbamoyl-2-phenylpropionic acid. 3-Carbamoyl-2-phenylpropionaldehyde + NAD+ + H2O <=> 3-Carbamoyl-2-phenylpropionic acid + NADH + H+ (R08307, EC 1.2.1.5). Catalysed by aldehyde dehydrogenase (NAD(P)+): ALDH3A1, ALDH3B1, ALDH3B2.
- 4-Hydroxy-5-phenyltetrahydro-1,3-oxazin-2-one => 5-Phenyl-1,3-oxazinane-2,4-dione. 4-Hydroxy-5-phenyltetrahydro-1,3-oxazin-2-one + NAD+ <=> 5-Phenyl-1,3-oxazinane-2,4-dione + NADH + H+ (R08310, EC 1.1.1.1). Catalysed by S-(hydroxymethyl)glutathione dehydrogenase / alcohol dehydrogenase: ADH5; alcohol dehydrogenase 1/7: 104668836, 104668837, 104668838, ADH7; alcohol dehydrogenase 6: ADH6; alcohol dehydrogenase 4: ADH4.
- Carbamazepine (JP19/USP/INN) => Carbamazepine-10,11-epoxide. Carbamazepine + NADPH + H+ + Oxygen <=> Carbamazepine-10,11-epoxide + NADP+ + H2O (R08312, EC 1.14.14.1, 1.14.14.-). Catalysed by cytochrome P450 family 3 subfamily A4: 104673585; cytochrome P450 family 2 subfamily C8: 104665592.
- Carbamazepine (JP19/USP/INN) => 3-Hydroxycarbamazepine. Carbamazepine + NADPH + H+ + Oxygen <=> 3-Hydroxycarbamazepine + NADP+ + H2O (R08313, EC 1.14.14.-). Catalysed by cytochrome P450 family 3 subfamily A4: 104673585; cytochrome P450 family 2 subfamily B6: 104676093, 104676096.
- 2-Hydroxycarbamazepine <=> 2-Hydroxyiminostilbene (R08318, EC 1.14.14.-). Catalysed by cytochrome P450 family 3 subfamily A4: 104673585.
- Valproic acid <=> 2-n-Propyl-4-pentenoic acid (R08324, EC 1.14.14.-). Catalysed by cytochrome P450 family 2 subfamily B6: 104676093, 104676096; cytochrome P450 family 2 subfamily C9: 104665355, 104666123.
- Valproic acid => 4-Hydroxyvalproic acid. Valproic acid + NADPH + H+ + Oxygen <=> 4-Hydroxyvalproic acid + NADP+ + H2O (R08325, EC 1.14.14.-). Catalysed by cytochrome P450 family 2 subfamily B6: 104676093, 104676096; cytochrome P450 family 2 subfamily C9: 104665355, 104666123.
- Valproic acid => 5-Hydroxyvalproic acid. Valproic acid + NADPH + H+ + Oxygen <=> 5-Hydroxyvalproic acid + NADP+ + H2O (R08326, EC 1.14.14.-). Catalysed by cytochrome P450 family 2 subfamily B6: 104676093, 104676096; cytochrome P450 family 2 subfamily C9: 104665355, 104666123.
- Methadone (BAN) => 2-Ethylidene-1,5-dimethyl-3,3-diphenylpyrrolidine. Methadone <=> 2-Ethylidene-1,5-dimethyl-3,3-diphenylpyrrolidine (R08339, EC 1.14.14.-). Catalysed by cytochrome P450 family 3 subfamily A4: 104673585.
- 2-Ethylidene-1,5-dimethyl-3,3-diphenylpyrrolidine <=> 2-Ethyl-5-methyl-3,3-diphenyl-1-pyrroline (R08340, EC 1.14.14.-). Catalysed by cytochrome P450 family 3 subfamily A4: 104673585.
- Levomethadyl acetate (USAN) => L-alpha-Acetyl-N-normethadol. Levomethadyl acetate <=> L-alpha-Acetyl-N-normethadol (R08341, EC 1.14.14.-). Catalysed by cytochrome P450 family 3 subfamily A4: 104673585.
- L-alpha-Acetyl-N-normethadol <=> L-alpha-Acetyl-N,N-dinormethadol (R08342, EC 1.14.14.-). Catalysed by cytochrome P450 family 3 subfamily A4: 104673585.
- Citalopram (USP/INN) => Demethylcitalopram. Citalopram <=> Demethylcitalopram (R08343, EC 1.14.14.1, 1.14.14.-). Catalysed by cytochrome P450 family 3 subfamily A4: 104673585; cytochrome P450 family 2 subfamily D6: 104670080, 104670158.
- Demethylcitalopram <=> Didemethylcitalopram (R08345, EC 1.14.14.1). Catalysed by cytochrome P450 family 2 subfamily D6: 104670080, 104670158.
- Didemethylcitalopram => Citalopram aldehyde. Didemethylcitalopram + H2O + Oxygen <=> Citalopram aldehyde + Ammonia + Hydrogen peroxide (R08348, EC 1.4.3.4). Catalysed by monoamine oxidase: MAOA (104653770), MAOB (104653771).
- Citalopram aldehyde => Citalopram propionic acid. Citalopram aldehyde + H2O + Oxygen <=> Citalopram propionic acid + Hydrogen peroxide (R08349, EC 1.2.3.1). Catalysed by aldehyde oxidase: 104670351, 104670357, 104670457.
- Demethylcitalopram => Citalopram aldehyde. Demethylcitalopram + Oxygen + H2O <=> Citalopram aldehyde + Methylamine + Hydrogen peroxide (R08347, EC 1.4.3.4). Catalysed by monoamine oxidase: MAOA, MAOB.
- Citalopram (USP/INN) => Citalopram N-oxide. Citalopram <=> Citalopram N-oxide (R08344, EC 1.14.14.1). Catalysed by cytochrome P450 family 2 subfamily D6: 104670080, 104670158.
- Citalopram (USP/INN) => Citalopram aldehyde. Citalopram + Oxygen + H2O <=> Citalopram aldehyde + Dimethylamine + Hydrogen peroxide (R08346, EC 1.4.3.4). Catalysed by monoamine oxidase: MAOA, MAOB.

The pathway described above: Drug metabolism - cytochrome P450 - Rhinopithecus roxellana (golden snub-nosed monkey)
KEGG pathway rro00982
Class: Metabolism > Xenobiotics biodegradation and metabolism
